# Protein modification > glycosylation > N-linked glycosylation > dolichol-phosphate-linked oligosaccharide precursor assembly > ALG13-ALG14 UDP-N-acetylglucosamine transferase heterodimer > catalytic component ALG13

Organism: Allium sativum
Source: MapMan bin assignment (PLAZA 5.0)

Genes assigned to this bin (2):
- Asa4G02723
- Asa4G02725

Identifier: 18.1.1.4.2.1
Parent bin: Protein modification > glycosylation > N-linked glycosylation > dolichol-phosphate-linked oligosaccharide precursor assembly > ALG13-ALG14 UDP-N-acetylglucosamine transferase heterodimer
